LPS lipid A biosynthesis in Flammeovirga aprica JL-4

Class: Bacterial outer membrane biogenesis. Proteins placed by automatic annotation (unreviewed entries).

Member: UDP-3-O-(3-hydroxymyristoyl)glucosamine N-acyltransferase (EC 2.3.1.191). Genes: lpxD (HHU12_17335, A0A7X9RW14)
  a UDP-3-O-[(3R)-3-hydroxyacyl]-alpha-D-glucosamine + a (3R)-hydroxyacyl-[ACP] = a UDP-2-N,3-O-bis[(3R)-3-hydroxyacyl]-alpha-D-glucosamine + holo-[ACP] + H(+) [RHEA:53836]
